LPS lipid A biosynthesis in Bifidobacterium oedipodis

Class: Bacterial outer membrane biogenesis. Proteins placed by automatic annotation (unreviewed entries).

Member: UDP-N-acetylglucosamine diphosphorylase (EC 2.7.7.23); glucosamine-1-phosphate N-acetyltransferase (EC 2.3.1.157). Genes: glmU (G1C95_1645, A0A7Y0HTC7)
  N-acetyl-alpha-D-glucosamine 1-phosphate + UTP + H(+) = UDP-N-acetyl-alpha-D-glucosamine + diphosphate [RHEA:13509]
  alpha-D-glucosamine 1-phosphate + acetyl-CoA = N-acetyl-alpha-D-glucosamine 1-phosphate + CoA + H(+) [RHEA:13725]
